Organism: Halobacterium jilantaiense. Proteins placed by automatic annotation (unreviewed entries).

Member: thymidylate synthase (FAD) (EC 2.1.1.148). Genes: thyX (SAMN04487945_0187, A0A1I0MMZ6)
  dUMP + (6R)-5,10-methylene-5,6,7,8-tetrahydrofolate + NADPH + H(+) = dTMP + (6S)-5,6,7,8-tetrahydrofolate + NADP(+) [RHEA:29043]

Pathway: dTTP biosynthesis (pyrimidine metabolism) in Halobacterium jilantaiense.
